# Brast08G126500 targets (part 2 of 2)

Organism: Brachypodium stacei
Source: PlantRegMap
Method: promoter scan with the factor's binding motif, no further support

Genes with the motif in their promoter, continued:
Brast07G231800, Brast04G085200, Brast01G173300, Brast01G331100, Brast02G371300, Brast06G084700, Brast07G016500, Brast06G061600, Brast01G282900, Brast03G246200, Brast06G051300, Brast09G079000, Brast01G308800, Brast02G291900, Brast02G064200, Brast07G183000, Brast04G051600, Brast09G125400, Brast01G095300, Brast07G102800, Brast01G228700, Brast01G411500, Brast01G033600, Brast07G196000, Brast10G044400,
Brast08G208100, Brast03G075200, Brast10G092100, Brast08G164400, Brast03G095100, Brast01G337700, Brast04G249500, Brast05G288100, Brast03G154600, Brast04G207700, Brast02G274600, Brast05G188200, Brast08G129800, Brast10G151900, Brast01G280200, Brast07G190000, Brast02G144900, Brast09G033200, Brast02G076500, Brast05G066000, Brast07G204900, Brast01G099500, Brast10G075300, Brast02G075200, Brast01G156600,
Brast05G052800, Brast02G383600, Brast06G083700, Brast06G035500, Brast02G049600, Brast02G154400, Brast10G131200, Brast10G092300, Brast07G244500, Brast01G324500, Brast06G142800, Brast10G003900, Brast02G354200, Brast09G138300, Brast04G010600, Brast02G168900, Brast03G258500, Brast04G313400, Brast02G305200, Brast05G260200, Brast02G237300, Brast06G139800, Brast05G014100, Brast10G069900, Brast01G057500,
Brast07G054600, Brast08G219500, Brast10G018200, Brast05G286600, Brast05G281000, Brast09G264100, Brast07G021600, Brast09G251500, Brast07G174600, Brast07G001200, Brast04G029100, Brast04G007500, Brast02G363600, Brast05G175700, Brast09G153800, Brast04G002800, Brast09G064100, Brast08G037600, Brast02G241300, Brast09G138900, Brast03G106500, Brast07G002900, Brast07G014400, Brast05G274300, Brast06G182200,
Brast02G387900, Brast08G201700, Brast01G273200, Brast06G012100, Brast01G372200, Brast08G089200, Brast01G400500, Brast02G235500, Brast08G249900, Brast06G175500, Brast04G217900, Brast05G003400, Brast10G050200, Brast08G035500, Brast05G029400, Brast04G147000, Brast04G033300, Brast02G108900, Brast02G183500, Brast09G211400, Brast10G182800, Brast02G222700, Brast05G171900, Brast06G169500, Brast05G251300,
Brast01G205700, Brast02G111900, Brast08G019300, Brast06G209500, Brast07G134700, Brast07G201300, Brast02G244300, Brast07G047900, Brast07G201500, Brast09G062900, Brast02G289600, Brast03G292500, Brast05G280500, Brast03G044100, Brast05G026200, Brast03G019000, Brast09G264200, Brast09G201200, Brast01G304800, Brast03G051200, Brast06G016400, Brast07G065700, Brast05G015200, Brast06G096500, Brast06G020100,
Brast10G130300, Brast04G341300, Brast05G022600, Brast06G194900, Brast05G051500, Brast10G196300, Brast04G318100, Brast09G018400, Brast05G003500, Brast02G074900, Brast03G111200, Brast03G132200, Brast03G211600, Brast01G294800, Brast02G050400, Brast03G181800, Brast03G043800, Brast06G055000, Brast04G179500, Brast04G010500, Brast09G194000, Brast09G254800, Brast02G311100, Brast02G039400, Brast04G278000,
Brast04G027200, Brast01G247800, Brast09G120400, Brast05G057900, Brast08G135300, Brast09G220100, Brast02G102700, Brast07G209900, Brast10G015500, Brast05G062700, Brast01G021600, Brast09G248500, Brast09G270800, Brast06G189300, Brast05G117500, Brast01G321000, Brast10G177400, Brast01G409400, Brast10G022900, Brast04G211800, Brast06G182000, Brast02G092900, Brast01G371100, Brast06G153500, Brast02G352800,
Brast03G270400, Brast03G279400, Brast02G025700, Brast07G048900, Brast01G024100, Brast04G086800, Brast07G138200, Brast05G168000, Brast07G022900, Brast09G009400, Brast05G275300, Brast05G097800, Brast08G086500, Brast08G195800, Brast06G031500, Brast04G145700, Brast01G279800, Brast04G221400, Brast05G254500, Brast07G060600, Brast02G135200, Brast03G101700, Brast04G059300, Brast01G110900, Brast01G317400,
Brast03G187700, Brast03G289400, Brast04G252100, Brast03G115100, Brast07G043500, Brast02G008200, Brast02G153500, Brast03G298100, Brast10G124600, Brast03G097600, Brast01G144900, Brast07G188000, Brast01G027600, Brast08G109900, Brast07G049200, Brast10G177500, Brast07G046000, Brast01G395000, Brast06G199500, Brast10G120100, Brast02G198300, Brast10G155800, Brast05G061700, Brast02G384900, Brast07G080300,
Brast03G133000, Brast02G312000, Brast04G172000, Brast07G069600, Brast05G159400, Brast05G012700, Brast05G275100, Brast01G068900, Brast08G042900, Brast04G177700, Brast01G369000, Brast10G070200, Brast07G054800, Brast03G136400, Brast04G283100, Brast02G061200, Brast06G155100, Brast03G219700, Brast04G157900, Brast10G071800, Brast04G325700, Brast03G083400, Brast02G201800, Brast01G387600, Brast02G042200,
Brast02G045100, Brast05G236500, Brast08G053100, Brast03G251000, Brast08G059800, Brast02G196000, Brast03G231300, Brast05G115000, Brast04G079300, Brast09G171600, Brast07G041500, Brast04G100500, Brast01G127600, Brast02G377600, Brast08G006000, Brast07G154900, Brast08G048400, Brast10G104500, Brast05G004000, Brast02G255600, Brast09G130700, Brast06G239700, Brast08G210800, Brast01G304400, Brast07G134800,
Brast02G358200, Brast07G011100, Brast01G293600, Brast08G171100, Brast04G298300, Brast09G037400, Brast07G221500, Brast05G264700, Brast07G221600, Brast01G292100, Brast06G068000, Brast04G284000, Brast02G307300, Brast09G132000, Brast04G287500, Brast08G207100, Brast01G108700, Brast06G025100, Brast05G233200, Brast01G273700, Brast10G016600, Brast09G077200, Brast02G122000, Brast04G305600, Brast05G092500,
Brast02G319300, Brast08G199100, Brast01G038100, Brast01G111800, Brast01G220100, Brast02G133900, Brast05G097500, Brast04G301400, Brast06G243600, Brast01G208500, Brast03G265300, Brast04G041600, Brast03G076200, Brast05G254200, Brast09G232200, Brast10G029500, Brast02G059000, Brast04G026700, Brast10G065200, Brast03G008800, Brast07G015400, Brast07G143400, Brast06G234900, Brast07G121000, Brast01G067400,
Brast10G164400, Brast02G190700, Brast02G300900, Brast04G047300, Brast10G048600, Brast09G082700, Brast08G203000, Brast02G132600, Brast06G142900, Brast07G161400, Brast01G044700, Brast06G169400, Brast05G247900, Brast04G134600, Brast09G267300, Brast02G154300, Brast04G281400, Brast01G017800, Brast06G045900, Brast01G014700, Brast05G071900, Brast09G099000, Brast01G380400, Brast04G339900, Brast10G161100,
Brast05G200700, Brast05G296700, Brast09G034100, Brast02G333400, Brast03G098800, Brast04G251000, Brast02G005800, Brast01G298400, Brast02G126000, Brast09G152400, Brast06G075400, Brast09G159200, Brast06G002900, Brast10G137800, Brast03G061400, Brast10G105300, Brast09G186200, Brast09G206500, Brast06G119700, Brast02G352400, Brast10G149500, Brast07G052200, Brast10G077000, Brast05G248100, Brast06G016300,
Brast05G250100, Brast09G195200, Brast03G084100, Brast09G192400, Brast03G021900, Brast03G282100, Brast08G115000, Brast08G056700, Brast02G374000, Brast05G046900, Brast02G071100, Brast02G351800, Brast08G046500, Brast04G092300, Brast04G328400, Brast07G187400, Brast04G246400, Brast06G167900, Brast02G137700, Brast02G204900, Brast03G163100, Brast01G230200, Brast09G225800, Brast03G084400, Brast02G213600,
Brast08G177200, Brast01G021800, Brast10G038700, Brast02G377200, Brast08G137400, Brast06G039100, Brast06G166800, Brast05G002600, Brast03G094400, Brast02G161300, Brast01G265100, Brast06G246900, Brast07G182600, Brast10G031900, Brast08G031800, Brast01G065200, Brast03G235600, Brast05G238600, Brast03G283200, Brast01G391100, Brast02G242400, Brast04G322800, Brast05G103900, Brast05G124600, Brast01G010200,
Brast02G178500, Brast02G056300, Brast01G027700, Brast01G008300, Brast06G132200, Brast03G280900, Brast08G241200, Brast01G057700, Brast10G118700, Brast02G373000, Brast02G318000, Brast05G201800, Brast08G127400, Brast09G081300, Brast07G116200, Brast06G230900, Brast06G239900, Brast04G163800, Brast05G299600, Brast05G254600, Brast03G099600, Brast04G182000, Brast07G063300, Brast07G012900, Brast08G234500,
Brast06G220000, Brast08G227800, Brast10G160400, Brast08G248500, Brast05G153600, Brast02G063200, Brast04G213400, Brast10G183000, Brast02G388400, Brast04G134700, Brast01G021300, Brast02G231700, Brast01G074300, Brast08G076200, Brast08G073500, Brast03G007600, Brast09G096000, Brast09G200800, Brast09G236100, Brast10G130100, Brast09G170400, Brast08G077000, Brast02G364100, Brast04G341200, Brast10G047200,
Brast04G283900, Brast06G238700, Brast06G033100, Brast01G153500, Brast08G069200, Brast05G022500, Brast06G236000, Brast02G340800, Brast08G101900, Brast04G293300, Brast06G068900, Brast03G293600, Brast02G367600, Brast07G152100, Brast10G160000, Brast08G238600, Brast10G107100, Brast02G371700, Brast05G034700, Brast04G284400, Brast02G034800, Brast05G232300, Brast06G104300, Brast02G261600, Brast04G296300,
Brast01G011100, Brast02G145800, Brast01G197300, Brast06G084000, Brast02G336900, Brast06G189200, Brast05G147200, Brast04G297200, Brast07G223100, Brast01G103600, Brast04G341100, Brast06G070500, Brast04G006900, Brast10G082400, Brast07G174200, Brast04G324700, Brast09G195700, Brast08G211000, Brast01G212800, Brast07G000700, Brast01G250400, Brast07G203000, Brast06G094500, Brast03G112800, Brast09G104900,
Brast10G187100, Brast05G286400, Brast03G122400, Brast07G037100, Brast01G364100, Brast06G150700, Brast04G159300, Brast10G110300, Brast04G054300, Brast09G217600, Brast05G103000, Brast07G122800, Brast02G249800, Brast08G176500, Brast02G287700, Brast04G057400, Brast03G285000, Brast05G025100, Brast06G066500, Brast07G024200, Brast01G006900, Brast10G194400, Brast07G016700, Brast04G319900, Brast01G178700,
Brast08G101600, Brast10G184500, Brast01G007000, Brast06G157000, Brast05G083700, Brast05G017800, Brast02G094400, Brast06G197300, Brast02G135100, Brast01G211000, Brast09G020100, Brast01G083100, Brast05G051900, Brast03G019400, Brast07G198500, Brast09G067300, Brast07G235800, Brast03G286700, Brast03G144900, Brast08G063200, Brast04G167800, Brast02G137100, Brast02G051900, Brast04G062700, Brast09G145100,
Brast05G229100, Brast05G242100, Brast01G325400, Brast07G045700, Brast05G262700, Brast05G110900, Brast04G155100, Brast09G263800, Brast03G103400, Brast06G021000, Brast03G073300, Brast09G170300, Brast01G016900, Brast03G045300, Brast02G253700, Brast07G169200, Brast07G202900, Brast03G154000, Brast07G240200, Brast08G111700, Brast03G214400, Brast06G211500, Brast08G221000, Brast08G002100, Brast01G407500,
Brast07G151900, Brast03G124000, Brast06G212500, Brast09G020200, Brast04G272000, Brast02G191800, Brast10G003100, Brast01G253800, Brast05G106700, Brast01G068200, Brast10G078900, Brast02G050900, Brast08G114900, Brast02G137600, Brast06G188000, Brast06G092000, Brast01G358600, Brast10G097300, Brast05G220000, Brast05G226800, Brast03G203400, Brast05G240700, Brast01G362400, Brast10G060000, Brast05G236200,
Brast02G067400, Brast06G201100, Brast06G207000, Brast10G077100, Brast09G032900, Brast10G192300, Brast07G097300, Brast02G013600, Brast10G170900, Brast03G190900, Brast06G217200, Brast01G093300, Brast04G327800, Brast05G217900, Brast03G266400, Brast01G048500, Brast07G196700, Brast05G057300, Brast08G037700, Brast07G018000, Brast04G152300, Brast02G084800, Brast04G288500, Brast02G294600, Brast10G081300,
Brast05G066300, Brast07G074800, Brast05G038900, Brast09G041500, Brast02G259100, Brast02G102900, Brast05G022400, Brast09G256700, Brast04G337400, Brast08G232400, Brast03G047800, Brast05G089500, Brast03G309300, Brast06G185900, Brast06G234600, Brast02G184600, Brast07G054900, Brast02G186000, Brast02G060500, Brast04G222600, Brast05G077600, Brast06G214400, Brast10G105800, Brast01G337000, Brast01G034800,
Brast09G139300, Brast08G197700, Brast09G215200, Brast06G187600, Brast06G229800, Brast10G091500, Brast06G229900, Brast10G005600, Brast03G060800, Brast03G056500, Brast03G280300, Brast03G010600, Brast10G031100, Brast02G038500, Brast09G108700, Brast05G063900, Brast05G127800, Brast04G342500, Brast02G005700, Brast03G024000, Brast05G061600, Brast10G014300, Brast07G136100, Brast10G005400, Brast01G230900,
Brast05G291800, Brast09G002800, Brast06G031800, Brast03G130000, Brast01G343700, Brast02G329100, Brast07G203100, Brast10G122500, Brast03G211000, Brast03G022700, Brast05G201700, Brast06G192200, Brast03G061900, Brast10G121800, Brast02G313200, Brast07G021700, Brast04G268300, Brast09G109900, Brast02G083400, Brast09G016100, Brast09G072000, Brast08G028800, Brast10G083100, Brast10G073600, Brast06G226400,
Brast02G394700, Brast05G288600, Brast09G088100, Brast06G134000, Brast07G225200, Brast09G216400, Brast06G242100, Brast09G117300, Brast02G262600, Brast07G013800, Brast06G027400, Brast08G208300, Brast05G059900, Brast06G102500, Brast02G165300, Brast06G039300, Brast01G376200, Brast10G121100, Brast01G057200, Brast02G384500, Brast02G176200, Brast06G006500, Brast06G193900, Brast10G067800, Brast02G389300,
Brast03G139500, Brast10G148300, Brast02G143900, Brast06G227900, Brast10G106700, Brast01G193100, Brast02G056000, Brast05G051000, Brast01G003800, Brast03G308200, Brast06G027500, Brast08G232700, Brast05G001000, Brast01G224800, Brast09G220200, Brast05G134600, Brast06G212400, Brast03G282200, Brast03G089900, Brast03G010200, Brast08G017900, Brast03G025800, Brast08G050100, Brast10G147800, Brast04G207600,
Brast06G116500, Brast02G389700, Brast05G008800, Brast09G091400, Brast07G011600, Brast02G235400, Brast05G067000, Brast01G011600, Brast04G133000, Brast08G249400, Brast05G059600, Brast03G222000, Brast04G059700, Brast05G048300, Brast06G035100, Brast05G093200, Brast01G387500, Brast04G027500, Brast07G227500, Brast06G034200, Brast09G263500, Brast07G228600, Brast10G149100, Brast09G198000, Brast06G201000,
Brast09G168900, Brast09G173500, Brast07G069100, Brast06G223100, Brast04G282600, Brast06G013100, Brast07G147500, Brast04G302100, Brast04G322100, Brast05G159700, Brast02G206700, Brast01G283200, Brast09G125500, Brast08G044100, Brast05G185900, Brast04G144300, Brast07G196900, Brast05G017500, Brast06G019500, Brast01G148500, Brast01G358300, Brast03G227100, Brast04G298600, Brast08G193200, Brast05G103400,
Brast02G381200, Brast10G185200, Brast08G026100, Brast04G036300, Brast05G081400, Brast03G178300, Brast07G155600, Brast06G207900, Brast04G139300, Brast09G113500, Brast01G379600, Brast03G032600, Brast05G068700, Brast04G205600, Brast09G173000, Brast07G005200, Brast10G193400, Brast10G175500, Brast06G232400, Brast01G388800, Brast03G281500, Brast05G004500, Brast10G120300, Brast03G285400, Brast01G202400,
Brast07G146800, Brast06G008200, Brast08G006500, Brast06G204400, Brast09G223400, Brast06G059400, Brast04G009300, Brast09G083300, Brast04G133600, Brast03G283300, Brast01G319900, Brast04G227700, Brast08G022700, Brast04G331000, Brast01G036800, Brast05G169100, Brast08G233300, Brast07G131700, Brast08G037100, Brast10G114600, Brast10G010700, Brast06G022700, Brast03G030300, Brast01G079700, Brast06G167600,
Brast03G083900, Brast01G295400, Brast05G022000, Brast04G214100, Brast02G041500, Brast07G230800, Brast06G046100, Brast10G020100, Brast03G045800, Brast01G360400, Brast10G197400, Brast10G051000, Brast02G350900, Brast08G051000, Brast05G005600, Brast04G018500, Brast02G196200, Brast05G269300, Brast04G256300, Brast04G293200, Brast02G384300, Brast10G123300, Brast03G258200, Brast03G158100, Brast07G186000,
Brast03G306000, Brast08G245000, Brast10G076300, Brast03G281300, Brast01G073400, Brast05G021700, Brast09G023100, Brast05G043200, Brast02G127100, Brast07G241300, Brast09G234500, Brast01G330000, Brast03G009900, Brast02G042500, Brast09G004300, Brast05G025300, Brast03G210000, Brast02G077700, Brast01G116500, Brast03G259300, Brast04G174100, Brast01G386600, Brast10G150600, Brast06G126400, Brast10G104300,
Brast10G090800, Brast10G119200, Brast03G244700, Brast03G008000, Brast10G073700, Brast02G328800, Brast06G024500, Brast04G304500, Brast05G031100, Brast06G185800, Brast08G014900, Brast07G185000, Brast10G182600, Brast09G148100, Brast03G092300, Brast08G012800, Brast10G070400, Brast05G033100, Brast06G055600, Brast05G257200, Brast04G147900, Brast10G079800, Brast01G375700, Brast02G062000, Brast10G181000,
Brast01G224900, Brast06G151400, Brast05G003100, Brast07G179100, Brast09G116000, Brast04G124000, Brast03G256500, Brast06G176500, Brast03G181500, Brast01G120800, Brast05G148400, Brast10G014600, Brast02G149900, Brast01G059900, Brast05G114200, Brast03G030500, Brast06G126700, Brast09G016200, Brast09G030200, Brast07G113800, Brast01G413700, Brast08G066300, Brast04G018000, Brast02G146000, Brast10G067900,
Brast10G074300, Brast07G029500, Brast09G107400, Brast06G074400, Brast01G169400, Brast07G021400, Brast03G149900, Brast08G250500, Brast02G222800, Brast07G100800, Brast01G186800, Brast09G220700, Brast05G037200, Brast06G230600, Brast02G083000, Brast09G041900, Brast09G070900, Brast04G019700, Brast02G284500, Brast06G172600, Brast06G039500, Brast05G204500, Brast07G220700, Brast05G009700, Brast08G036400,
Brast08G040300, Brast06G023600, Brast02G338200, Brast09G014500, Brast08G182900, Brast04G311600, Brast06G021100, Brast08G205000, Brast04G213100, Brast05G040900, Brast02G232700, Brast05G059000, Brast02G290300, Brast01G358700, Brast02G361200, Brast02G273900, Brast07G173800, Brast02G089000, Brast09G259100, Brast05G115800, Brast10G075400, Brast02G382200, Brast10G082300, Brast05G294900, Brast10G164900,
Brast04G129100, Brast05G284900, Brast04G179100, Brast06G185400, Brast02G007200, Brast02G192400, Brast06G156300, Brast06G041000, Brast09G248600, Brast05G136800, Brast07G007900, Brast01G321600, Brast10G122400, Brast04G271200, Brast08G077300, Brast09G015600, Brast07G223800, Brast06G217000, Brast02G199000, Brast01G153400, Brast05G158700, Brast04G031300, Brast03G174500, Brast08G077800, Brast01G127200,
Brast02G384400, Brast06G133300, Brast01G135400, Brast04G176400, Brast01G020400, Brast04G323100, Brast01G315200, Brast03G154800, Brast01G287800, Brast09G115400, Brast06G067600, Brast06G032300, Brast10G031500, Brast06G187100, Brast05G162700, Brast01G364800, Brast02G372300, Brast06G194100, Brast03G309700, Brast09G263700, Brast10G059600, Brast03G102300, Brast08G000500, Brast05G209000, Brast07G062100,
Brast06G237100, Brast04G192800, Brast06G089900, Brast03G137600, Brast03G137200, Brast02G202300, Brast07G080500, Brast10G086900, Brast02G339700, Brast02G186800, Brast01G123200, Brast09G257100, Brast02G208100, Brast02G067600, Brast04G187300, Brast03G156500, Brast01G261000, Brast03G026400, Brast03G073000, Brast07G037000, Brast01G016500, Brast04G071500, Brast04G063200, Brast08G064000, Brast01G249800,
Brast02G010900, Brast07G126300, Brast04G055200, Brast07G209300, Brast01G300300, Brast09G261200, Brast01G225300, Brast05G049500, Brast01G345100, Brast03G069300, Brast04G167700, Brast09G258800, Brast05G298600, Brast01G012600, Brast05G243100, Brast03G156100, Brast05G231000, Brast07G236500, Brast05G280000, Brast08G192200, Brast06G016800, Brast02G385400, Brast05G229700, Brast08G127200, Brast03G058700,
Brast06G198100, Brast04G293800, Brast04G290700, Brast03G093100, Brast03G312200, Brast03G026900, Brast10G129400, Brast07G028900, Brast07G071300, Brast07G049100, Brast06G015400, Brast03G151400, Brast04G331700, Brast05G002800, Brast10G017000, Brast08G184900, Brast10G153700, Brast06G132700, Brast04G295000, Brast08G212200, Brast06G081300, Brast02G339800, Brast07G202400, Brast08G197600, Brast08G115600,
Brast08G093500, Brast05G219000, Brast06G231500, Brast01G008600, Brast05G295600, Brast06G011800, Brast09G181100, Brast09G089000, Brast05G087200, Brast07G242300, Brast05G024000, Brast04G316100, Brast04G174800, Brast07G237100, Brast05G043700, Brast02G327400, Brast08G174200, Brast04G316600, Brast08G043300, Brast05G092300, Brast07G129200, Brast05G061000, Brast04G314800, Brast03G245800, Brast01G365400,
Brast04G227300, Brast08G200700, Brast04G034700, Brast07G204700, Brast10G010400, Brast04G341800, Brast02G098100, Brast02G378000, Brast07G036000, Brast10G155600, Brast03G038800, Brast02G392400, Brast01G323000, Brast08G205600, Brast09G175000, Brast08G141700, Brast09G040400, Brast03G127500, Brast02G228100, Brast02G227900, Brast01G223800, Brast06G011300, Brast01G206600, Brast01G132700, Brast02G026700,
Brast01G246400, Brast01G063600, Brast01G284100, Brast10G039800, Brast06G080300, Brast02G326500, Brast05G284800, Brast07G012800, Brast09G214700, Brast04G065800, Brast03G105000, Brast07G095800, Brast05G087100, Brast05G074800, Brast06G194800, Brast03G223800, Brast06G048000, Brast10G035500, Brast02G389100, Brast05G190300, Brast10G048800, Brast05G097900, Brast03G046500, Brast05G037100, Brast03G085400,
Brast02G263100, Brast07G202800, Brast10G083500, Brast06G140900, Brast10G160300, Brast05G091300, Brast01G292000, Brast10G097200, Brast07G192700, Brast06G137400, Brast07G135400, Brast03G073800, Brast03G199600, Brast04G147700, Brast08G000400, Brast02G281400, Brast01G399200, Brast04G297000, Brast01G014400, Brast09G224700, Brast02G017700, Brast05G217000, Brast08G010200, Brast08G044200, Brast08G228200,
Brast07G184500, Brast02G074700, Brast02G091000, Brast06G030900, Brast10G007800, Brast04G313000, Brast04G301900, Brast05G050200, Brast04G153000, Brast02G356000
